MapMan bin: Lipid metabolism > fatty acid biosynthesis > acetyl-CoA generation > plastidial pyruvate dehydrogenase complex > E1 pyruvate dehydrogenase subcomplex > subunit beta
Species: Trochodendron aralioides
Database: MapMan bin assignment (PLAZA 5.0)
Identifier: 5.1.2.2.1.2
Parent bin: Lipid metabolism > fatty acid biosynthesis > acetyl-CoA generation > plastidial pyruvate dehydrogenase complex > E1 pyruvate dehydrogenase subcomplex

Genes assigned to this bin (2):
- TAR624G0510
- TAR626G0024
